Organism: Halorhodospira halochloris. Proteins placed by automatic annotation (unreviewed entries).

Sub-pathway: phosphatidylglycerol from CDP-diacylglycerol
Step 2 of 2: phosphatidylglycerophosphatase (EC 3.1.3.27). Genes: pgpA (HH1059_22590, A0A0X8X6A7)
  a 1,2-diacyl-sn-glycero-3-phospho-(1'-sn-glycero-3'-phosphate) + H2O = a 1,2-diacyl-sn-glycero-3-phospho-(1'-sn-glycerol) + phosphate [RHEA:33751]

Pathway: phosphatidylglycerol biosynthesis (phospholipid metabolism) in Halorhodospira halochloris.
